# Protein homeostasis > autophagy > phagophore expansion > membrane shuttling

Organism: Physcomitrium patens
Source: MapMan bin assignment (MapMan store resource 542)

Protein homeostasis > autophagy > phagophore expansion > membrane shuttling > ATG9-2-18 membrane-recruiting complex (11):
- pp3c6_26220v3.1
- pp3c8_5760v3.1
- pp3c24_5800v3.1
- pp3c5_5710v3.1
- pp3c13_15610v3.1
- pp3c17_4970v3.1
- pp3c7_8510v3.1
- pp3c20_18810v3.1
- pp3c23_8190v3.1
- pp3c2_1820v3.1
- pp3c10_9800v3.1

Protein homeostasis > autophagy > phagophore expansion > membrane shuttling > ATG9-transport factor (ATG27) (2):
pp3c11_970v3.1 pp3c2_28750v3.1

Identifier: 19.3.3.5
Parent bin: Protein homeostasis > autophagy > phagophore expansion
Child terms with annotated genes: Protein homeostasis > autophagy > phagophore expansion > membrane shuttling > ATG9-2-18 membrane-recruiting complex (11); Protein homeostasis > autophagy > phagophore expansion > membrane shuttling > ATG9-transport factor (ATG27) (2)
